L-arginine biosynthesis III (via N-acetyl-L-citrulline) in Saccharina japonica
Subsystem of 16bestgem Saccharina japonica, a genome-scale metabolic model of Saccharina japonica. It holds 8 reactions and 22 genes.

reaction | equation | compartment | EC | gene rule | PMID
N2-Acetyl-L-ornithine:2-oxoglutarate aminotransferase | N-acetyl-L-ornithine + 2-oxoglutarate <-> L-glutamate + N-acetyl-L-glutamate 5-semialdehyde | cytosol | - | (SJ07216) or (SJ09475) | -
N-Acetyl-L-glutamate-5-semialdehyde:NADP+ 5-oxidoreductase | N-acetyl-L-glutamate 5-semialdehyde + NADP+ + phosphate <-> H+ + N-acetylglutamyl-phosphate + NADPH | cytosol | - | (SJ19144) or (SJ17774) or (SJ19186) or (SJ08677) | -
ATP:N-acetyl-L-glutamate 5-phosphotransferase | N-acetyl-L-glutamate + ATP <-> N-acetylglutamyl-phosphate + ADP | cytosol | - | (SJ19144) or (SJ17774) or (SJ09366) | -
acetyl-CoA:L-glutamate N-acetyltransferase | L-glutamate + acetyl-CoA <-> CoA + H+ + N-acetyl-L-glutamate | cytosol | - | (SJ18007) or (SJ13368) or (SJ09581) or (SJ05827) or (SJ17774) | -
Carbon-dioxide:L-glutamine amido-ligase (ADP-forming, | 2 ATP + L-glutamine + hydrogencarbonate + H2O -> L-glutamate + carbamoyl phosphate + 2 ADP + phosphate + 2 H+ | cytosol | - | (SJ13851 and SJ13852) or (SJ17851) or (SJ11195) or (SJ13852) or (SJ04236) or (SJ15949) | -
N-acetyl-L-citrulline amidohydrolase | N-acetyl-L-citrulline + H2O -> L-citrulline + acetate | cytosol | - | (SJ22394) or (SJ01931) | -
L-Citrulline:L-aspartate ligase (AMP-forming) | L-aspartate + L-citrulline + ATP -> H+ + L-arginino-succinate + diphosphate + AMP | cytosol | - | SJ10377 | -
N-(L-Argininosuccinate) arginie-lyase | L-arginino-succinate <-> L-arginine + fumarate | cytosol | - | (SJ20639) or (SJ07033) | -

Genes: SJ19144, SJ17774, SJ09366, SJ07216, SJ09475, SJ20639, SJ07033, SJ10377, SJ13851, SJ13852, SJ17851, SJ11195, SJ04236, SJ15949, SJ19186, SJ08677, SJ18007, SJ13368, SJ09581, SJ05827, SJ22394, SJ01931